Teichoic acid biosynthesis in Anaerovirgula multivorans

Class: Cell wall biogenesis. Proteins placed by automatic annotation (unreviewed entries).

Member: N-acetylglucosaminyldiphosphoundecaprenol N-acetyl-beta-D-mannosaminyltransferase (EC 2.4.1.187). Genes: SAMN05446037_100431 (A0A239BQU4)
  UDP-N-acetyl-alpha-D-mannosamine + N-acetyl-alpha-D-glucosaminyl-di-trans,octa-cis-undecaprenyl diphosphate = N-acetyl-beta-D-mannosaminyl-(1->4)-N-acetyl-alpha-D-glucosaminyl di-trans,octa-cis-undecaprenyl diphosphate + UDP + H(+) [RHEA:16053]
